Organism: Canis lupus familiaris

Receptors in cell-cell communication lists:
- LDLR: listed by ConnectomeDB2025; inferred from the human pair; PMID 27400128
- LRP1: listed by ConnectomeDB2025; inferred from the human pair; PMID 27400128

Ligand: APOC3
Protein name: Apolipoprotein C-III